[NiFe] hydrogenase maturation in Mycolicibacterium obuense

Class: Protein modification. Proteins placed by automatic annotation (unreviewed entries).

Member. Genes: WN67_16235 (A0A0M2K203)
  C-terminal L-cysteinyl-[HypE protein] + carbamoyl phosphate + ATP + H2O = C-terminal S-carboxamide-L-cysteinyl-[HypE protein] + AMP + phosphate + diphosphate + H(+) [RHEA:55636]
